RNA biosynthesis > transcriptional regulation > transcriptional co-activator (P15)
Hordeum vulgare, MapMan bin assignment (PLAZA 5.0)

Identifier: 15.5.53
Parent bin: RNA biosynthesis > transcriptional regulation

Genes assigned to this bin (2):
- Horvu_MOREX_5H01G462500
- Horvu_MOREX_3H01G394800
